Glycerophospholipid metabolism in Mycobacterium talmoniae
Subsystem of 1858794.9 (emmamglass/ProbioticsAndWomensHealth), a genome-scale metabolic model of Mycobacterium talmoniae. It holds 24 reactions and 24 genes.
The model file names no subsystems; reactions are grouped by the subsystem or pathway that their identifiers have in BiGG, VMH, KEGG or MetaCyc, so a group may be only a fragment of its pathway.
The model names genes by KEGG entries, such as magq:MGMAQ_0930. These are probably homologs, not this organism's own genes.

reaction | equation | compartment | EC | gene rule | PMID
L-2-Lysophosphatidylethanolamine aldehydohydrolase | L-1-Lysophosphatidylethanolamine + H2O ⇌ Glycerophosphoethanolamine + Carboxylic acid + H+ | cytosol | 3.1.1.5 | magq:MGMAQ_0930 or aym:YM304_37040 | -
1-Acyl-sn-glycero-3-phosphoethanolamine aldehydohydrolase | L-2-Lysophosphatidylethanolamine + H2O ⇌ Carboxylic acid + H+ + Glycerophosphoethanolamine | cytosol | 3.1.1.5 | magq:MGMAQ_0930 or aym:YM304_37040 | -
2-Lysophosphatidylcholine Acylhydrolase | 2-Lysolecithin + H2O ⇌ Carboxylic acid + H+ + Glycerophosphocholine | cytosol | 3.1.1.5 | magq:MGMAQ_0930 or aym:YM304_37040 | -
Phosphatidylethanolamine 2-acylhydrolase | H2O + Phosphatidylethanolamine ⇌ L-2-Lysophosphatidylethanolamine + Carboxylic acid + H+ | cytosol | 3.1.1.4 | sphy:CHN51_17120 | -
2-Acyl-sn-glycero-3-phosphocholine acylhydrolase | 3-Lysolecithin + H2O ⇌ Glycerophosphocholine + H+ + Fatty acid | cytosol | 3.1.1.5 | magq:MGMAQ_0930 or aym:YM304_37040 | -
Sn-Glycero-3-Phosphocholine Glycerophosphohydrolase | H2O + Glycerophosphocholine → Choline + H+ + Glycerol-3-phosphate | cytosol | 3.1.4.2, 3.1.4.46 | dva:DAD186_20950 or mnv:MNVI_12650 or mxe:MYXE_00740 | -
RXN-6841 | Glycerol-3-phosphate + FAD ⇌ Glycerone-phosphate + FADH2 | cytosol | 1.1.5.3, 1.1.99.5 | mcb:Mycch_1223 or mnv:MNVI_45250 or acx:Achr_4250 | -
1.1.1.8-RXN | NAD + Glycerol-3-phosphate ⇌ NADH + H+ + Glycerone-phosphate | cytosol | 1.1.1.8, 1.1.1.94 | myv:G155_25160 or mit:OCO_36510 | -
Glycerol-3-Phosphate Dehydrogenase (Nad(P)+)-(Nadp) | NADP + Glycerol-3-phosphate ⇌ NADPH + H+ + Glycerone-phosphate | cytosol | 1.1.1.94 | myv:G155_25160 or mit:OCO_36510 | -
Phosphatidylglycerol cholinephosphohydrolase | Phosphatidylglycerol + H2O ⇌ H+ + Glycerol-3-phosphate + 1,2-Diacyl-sn-glycerol | cytosol | 3.1.4.3 | satk:SA2016_3583 | -
CDPdiacylglycerol:sn-glycerol-3-phosphate 3-phosphatidyltransferase | Glycerol-3-phosphate + CDP-diacylglycerol ⇌ Phosphatidylglycerophosphate + CMP + H+ | cytosol | 2.7.8.5 | mxe:MYXE_30080 or msa:Mycsm_02526 | -
Phosphatidylethanolamine Ethanolaminephosphohydrolase | H2O + Phosphatidylethanolamine ⇌ Phosphoethanolamine + H+ + 1,2-Diacyl-sn-glycerol | cytosol | 3.1.4.3 | satk:SA2016_3583 | -
Phosphatidylcholine phosphatidohydrolase | H2O + Lecithin ⇌ H+ + Choline + 1,2-diacyl-sn-glycerol 3-phosphate | cytosol | 3.1.4.4 | mcg:GL4_0147 | -
Phosphatidylethanolamine phosphatidohydrolase | H2O + Phosphatidylethanolamine ⇌ H+ + Aminoethanol + 1,2-diacyl-sn-glycerol 3-phosphate | cytosol | 3.1.4.4 | mcg:GL4_0147 | -
CTP:phosphatidate cytidyltransferase | CTP + 1,2-diacyl-sn-glycerol 3-phosphate ⇌ PPi + CDP-diacylglycerol | cytosol | 2.7.7.41 | mkr:MKOR_16700 | -
Cdp-Diacylglycerol:Phosphatidylglycerol 3-Phosphatidyltransferase | CDP-diacylglycerol + Phosphatidylglycerol ⇌ Cardiolipin + CMP + H+ | cytosol | 2.7.8.- | mid:MIP_03912 | -
cardiolipin synthase | 2 Phosphatidylglycerol ⇌ Glycerol + Cardiolipin | cytosol | 2.7.8.- | xph:XppCFBP6546_13635 | -
Phosphatidylcholine 2-acylhydrolase | H2O + Lecithin ⇌ H+ + 2-Lysolecithin + Fatty acid | cytosol | 3.1.1.4 | sphy:CHN51_17120 | -
Glycerophosphodiester phosphodiesterase (Glycerophosphoethanolamine) | H2O + Glycerophosphoethanolamine → Aminoethanol + H+ + Glycerol-3-phosphate | cytosol | 3.1.4.2, 3.1.4.46 | dva:DAD186_20950 or mnv:MNVI_12650 or mxe:MYXE_00740 | -
Phsophatidyl-L-serine carboxy-lyase | ps_BS + H+ ⇌ CO2 + Phosphatidylethanolamine | cytosol | 4.1.1.65 | tpar:AV541_04870 or mxe:MYXE_43650 or lst:LSS_02669 | -
S-Adenosyl-L-methionine:phosphatidylethanolamine N-methyltransferase | Phosphatidylethanolamine + S-Adenosyl-L-methionine ⇌ Phosphatidyl-N-methylethanolamine + S-Adenosyl-homocysteine + H+ | cytosol | 2.1.1.17 | msa:Mycsm_00631 or chri:DK842_09400 | -
S-Adenosyl-L-Methionine:Phosphatidyl-N-Dimethylethanolamine N-Methyltransferase | Phosphatidyl-N-dimethylethanolamine + S-Adenosyl-L-methionine ⇌ Lecithin + S-Adenosyl-homocysteine + H+ | cytosol | 2.1.1.71 | msa:Mycsm_00631 or chri:DK842_09400 | -
Phosphatidyl-N-Methylethanolamine N-Methyltransferase | S-Adenosyl-L-methionine + Phosphatidyl-N-methylethanolamine ⇌ S-Adenosyl-homocysteine + H+ + Phosphatidyl-N-dimethylethanolamine | cytosol | 2.1.1.71 | msa:Mycsm_00631 or chri:DK842_09400 | -
Geranylgeranyl Diphosphate:Sn-3-O-(Geranylgeranyl)Glycerol 1-Phosphate Geranylgeranyltransferase | sn-3-O-(Geranylgeranyl)glycerol 1-phosphate + Geranylgeranyl diphosphate → 2,3-Bis-O-(geranylgeranyl)glycerol 1-phosphate + PPi + H+ | cytosol | 2.5.1.42 | sacd:HS1genome_2384 | -

Genes: msa:Mycsm_00631, chri:DK842_09400, mid:MIP_03912, mcb:Mycch_1223, mnv:MNVI_45250, acx:Achr_4250, magq:MGMAQ_0930, aym:YM304_37040, tpar:AV541_04870, mxe:MYXE_43650, lst:LSS_02669, dva:DAD186_20950, mnv:MNVI_12650, mxe:MYXE_00740, sphy:CHN51_17120, mcg:GL4_0147, myv:G155_25160, mit:OCO_36510, satk:SA2016_3583, mkr:MKOR_16700, sacd:HS1genome_2384, mxe:MYXE_30080, msa:Mycsm_02526, xph:XppCFBP6546_13635